(S)-3-hydroxy-3-methylglutaryl-CoA degradation in Pandoraea iniqua

Class: Metabolic intermediate metabolism. Proteins placed by automatic annotation (unreviewed entries).

Sub-pathway: acetoacetate from (S)-3-hydroxy-3-methylglutaryl-CoA
Step 1 of 1: hydroxymethylglutaryl-CoA lyase (EC 4.1.3.4). Genes: PIN31115_00697 (A0A5E4SEJ6)
  (3S)-3-hydroxy-3-methylglutaryl-CoA = acetoacetate + acetyl-CoA [RHEA:24404]
